Polypeptide chain elongation in Streptococcus pseudoporcinus LQ 940-04

Class: Protein biosynthesis. Proteins placed by automatic annotation (unreviewed entries).

Other members. Genes: efp (STRPS_1260, G5K7V1)
